Organism: Flagellimonas sediminis. Proteins placed by automatic annotation (unreviewed entries).

Member: glucuronate isomerase (EC 5.3.1.12). Genes: uxaC (GTK07_15725, A0A6I5L3Z1)
  D-glucuronate = D-fructuronate [RHEA:13049]
  aldehydo-D-galacturonate = keto-D-tagaturonate [RHEA:27702]
Member: mannonate dehydratase (EC 4.2.1.8). Genes: uxuA (GTK07_15760, A0A6I5KXW2)
  D-mannonate = 2-dehydro-3-deoxy-D-gluconate + H2O [RHEA:20097]

Pathway: pentose and glucuronate interconversion (carbohydrate metabolism) in Flagellimonas sediminis.
